Pyridoxal 5'-phosphate salvage in Aliidongia dinghuensis

Class: Cofactor metabolism. Proteins placed by automatic annotation (unreviewed entries).

Sub-pathway: pyridoxal 5'-phosphate from pyridoxal
Step 1 of 1: pyridoxal kinase (EC 2.7.1.35). Genes: pdxY (GCM10011611_60380, A0A8J2YZJ7)
  pyridoxal + ATP = pyridoxal 5'-phosphate + ADP + H(+) [RHEA:10224]

Sub-pathway: pyridoxal 5'-phosphate from pyridoxine 5'-phosphate
Step 1 of 1: pyridoxal 5'-phosphate synthase (EC 1.4.3.5). Genes: pdxH (GCM10011611_54960, A0A8J2Z0D0)
  pyridoxine 5'-phosphate + O2 = pyridoxal 5'-phosphate + H2O2 [RHEA:15149]
  pyridoxamine 5'-phosphate + O2 + H2O = pyridoxal 5'-phosphate + H2O2 + NH4(+) [RHEA:15817]
